# One carbon pool by folate - Lysinibacillus sphaericus
KEGG pathway lsp00670
Organism: Lysinibacillus sphaericus (Prokaryotes > Bacteria > Bacilli > Lysinibacillus)
Projected from a reference pathway through KEGG orthologs, so not all of it need apply to this organism.
Class: Metabolism > Metabolism of cofactors and vitamins

[C1-unit interconversion, prokaryotes (module M00140, complete in this genome)]
1. Tetrahydrofolate <=> 5,10-Methylenetetrahydrofolate. 5,10-Methylenetetrahydrofolate + Glycine + H2O <=> Tetrahydrofolate + L-Serine (R00945, EC 2.1.2.1). Catalysed by glycine hydroxymethyltransferase: Bsph_1005.
2. 5,10-Methylenetetrahydrofolate <=> 5,10-Methenyltetrahydrofolate. 5,10-Methylenetetrahydrofolate + NADP+ <=> 5,10-Methenyltetrahydrofolate + NADPH (R01220, EC 1.5.1.5). Catalysed by methylenetetrahydrofolate dehydrogenase (NADP+) / methenyltetrahydrofolate cyclohydrolase: folD (Bsph_3514).
3. 5,10-Methenyltetrahydrofolate <=> 10-Formyltetrahydrofolate. 5,10-Methenyltetrahydrofolate + H2O <=> 10-Formyltetrahydrofolate + H+ (R01655, EC 3.5.4.9). Catalysed by methylenetetrahydrofolate dehydrogenase (NADP+) / methenyltetrahydrofolate cyclohydrolase: folD.
4. 10-Formyltetrahydrofolate <=> Tetrahydrofolate. Tetrahydrofolate + Formate + ATP <=> ADP + Orthophosphate + 10-Formyltetrahydrofolate (R00943, EC 6.3.4.3). Catalysed by formate--tetrahydrofolate ligase: Bsph_2203.

[Further reactions]
- L-Methionine => S-Adenosyl-L-methionine. Orthophosphate + Diphosphate + S-Adenosyl-L-methionine <=> ATP + L-Methionine + H2O (R00177, EC 2.5.1.6). Catalysed by S-adenosylmethionine synthetase: Bsph_4251.
- 5-Methyltetrahydrofolate <=> Tetrahydrofolate. 5-Methyltetrahydrofolate + L-Homocysteine <=> Tetrahydrofolate + L-Methionine (R00946, EC 2.1.1.13). Catalysed by 5-methyltetrahydrofolate--homocysteine methyltransferase: Bsph_0176; methionine synthase / methylenetetrahydrofolate reductase (NADH): Bsph_0175.
- Tetrahydrofolate <=> 5,10-Methylenetetrahydrofolate. [Protein]-S8-aminomethyldihydrolipoyllysine + Tetrahydrofolate <=> Dihydrolipoylprotein + 5,10-Methylenetetrahydrofolate + Ammonia (R04125, EC 2.1.2.10). Catalysed by glycine cleavage system T protein (aminomethyltransferase): Bsph_3609.
- 5,10-Methylenetetrahydrofolate <=> Dihydrofolate. dUMP + 5,10-Methylenetetrahydrofolate <=> Dihydrofolate + dTMP (R02101, EC 2.1.1.45). Catalysed by thymidylate synthase: Bsph_2692.
- Dihydrofolate <=> Tetrahydrofolate. Tetrahydrofolate + NAD+ <=> Dihydrofolate + NADH + H+ (R00936, EC 1.5.1.3). Catalysed by dihydrofolate reductase: Bsph_2724.
- Dihydrofolate <=> Tetrahydrofolate. Tetrahydrofolate + NADP+ <=> Dihydrofolate + NADPH + H+ (R00939, EC 1.5.1.3). Catalysed by dihydrofolate reductase: Bsph_2724.
- 5,10-Methylenetetrahydrofolate => 5-Methyltetrahydrofolate. 5-Methyltetrahydrofolate + NAD+ <=> 5,10-Methylenetetrahydrofolate + NADH + H+ (R07168, EC 1.5.1.54). Catalysed by methionine synthase / methylenetetrahydrofolate reductase (NADH): Bsph_0175.
- 5,10-Methenyltetrahydrofolate => Folinic acid. Folinic acid <=> 5,10-Methenyltetrahydrofolate + H2O (R02300, EC 2.1.2.10). Catalysed by glycine cleavage system T protein (aminomethyltransferase): Bsph_3609.
- Folinic acid => 5,10-Methenyltetrahydrofolate. ATP + Folinic acid + H+ <=> ADP + Orthophosphate + 5,10-Methenyltetrahydrofolate (R02301, EC 6.3.3.2). Catalysed by 5-formyltetrahydrofolate cyclo-ligase: Bsph_3624.
- 5,10-Methenyltetrahydrofolate => Tetrahydrofolate. 5'-Phosphoribosylglycinamide + 5,10-Methenyltetrahydrofolate + H2O <=> 5'-Phosphoribosyl-N-formylglycinamide + Tetrahydrofolate (R04326, EC 2.1.2.2). Catalysed by phosphoribosylglycinamide formyltransferase 1: Bsph_0217.
- 10-Formyltetrahydrofolate <=> Tetrahydrofolate. 10-Formyltetrahydrofolate + 5'-Phosphoribosylglycinamide <=> Tetrahydrofolate + 5'-Phosphoribosyl-N-formylglycinamide (R04325, EC 2.1.2.2). Catalysed by phosphoribosylglycinamide formyltransferase 1: Bsph_0217.
- 10-Formyltetrahydrofolate <=> Tetrahydrofolate. 10-Formyltetrahydrofolate + 1-(5'-Phosphoribosyl)-5-amino-4-imidazolecarboxamide <=> Tetrahydrofolate + 1-(5'-Phosphoribosyl)-5-formamido-4-imidazolecarboxamide (R04560, EC 2.1.2.3). Catalysed by phosphoribosylaminoimidazolecarboxamide formyltransferase / IMP cyclohydrolase: purH (Bsph_0218).
- Folate => Tetrahydrofolate. Tetrahydrofolate + 2 NAD+ <=> Folate + 2 NADH + 2 H+ (R00937, EC 1.5.1.3). Catalysed by dihydrofolate reductase: Bsph_2724.
- Folate => Tetrahydrofolate. Tetrahydrofolate + 2 NADP+ <=> Folate + 2 NADPH + 2 H+ (R00940, EC 1.5.1.3). Catalysed by dihydrofolate reductase: Bsph_2724.
- Folate <=> Dihydrofolate. Dihydrofolate + NAD+ <=> Folate + NADH + H+ (R02235, EC 1.5.1.3). Catalysed by dihydrofolate reductase: Bsph_2724.
- Folate <=> Dihydrofolate. Dihydrofolate + NADP+ <=> Folate + NADPH + H+ (R02236, EC 1.5.1.3). Catalysed by dihydrofolate reductase: Bsph_2724.

[Other genes on the map]
- Bsph_3608: Probable glycine dehydrogenase [decarboxylating] subunit 1 [K00282; EC 1.4.4.2]
- Bsph_3607: Probable glycine dehydrogenase [decarboxylating] subunit 2 [K00283; EC 1.4.4.2]
- Bsph_1277: conserved hypothetical protein [K00382; EC 1.8.1.4]
- Bsph_1366: Dihydrolipoyl dehydrogenase [K00382; EC 1.8.1.4]
- Bsph_3495: Dihydrolipoyl dehydrogenase [K00382; EC 1.8.1.4]
- Bsph_0537: Glycine cleavage system H protein [K02437]

[Modules complete in this genome]
- Tetrahydrofolate biosynthesis, GTP => THF (M00126)
- C1-unit interconversion, prokaryotes (M00140)
- Glycine cleavage system (M00621)
